Gluconeogenesis in Streptomyces pactum

Class: Carbohydrate biosynthesis. Proteins placed by automatic annotation (unreviewed entries).

Member: phosphoenolpyruvate carboxykinase (GTP) (EC 4.1.1.32). Genes: pckG (B1H29_13600, A0A1S6J7S3)
  oxaloacetate + GTP = phosphoenolpyruvate + GDP + CO2 [RHEA:10388]
Member: fructose-bisphosphatase (EC 3.1.3.11). Genes: B1H29_13310 (A0A1S6J7U3)
  beta-D-fructose 1,6-bisphosphate + H2O = beta-D-fructose 6-phosphate + phosphate [RHEA:11064]
Member: glucose-6-phosphate isomerase (EC 5.3.1.9). Genes: pgi (B1H29_05970, A0A1S6J449), pgi (B1H29_27695, A0A1S6JEM4)
  alpha-D-glucose 6-phosphate = beta-D-fructose 6-phosphate [RHEA:11816]
Member: triose-phosphate isomerase (EC 5.3.1.1). Genes: tpiA (B1H29_27680, A0A1S6JEM5)
  D-glyceraldehyde 3-phosphate = dihydroxyacetone phosphate [RHEA:18585]
